Organism: Candidatus Brocadia fulgida. Proteins placed by automatic annotation (unreviewed entries).

Sub-pathway: FMN from riboflavin (ATP route)
Step 1 of 1: riboflavin kinase (EC 2.7.1.26); FAD synthase (EC 2.7.7.2). Genes: BROFUL_00406 (A0A0M2UZ15)
  riboflavin + ATP = FMN + ADP + H(+) [RHEA:14357]
  FMN + ATP + H(+) = FAD + diphosphate [RHEA:17237]

Pathway: FMN biosynthesis (cofactor biosynthesis) in Candidatus Brocadia fulgida.
